GDP-L-fucose biosynthesis via de novo pathway in Pyrrhoderma noxium

Class: Nucleotide-sugar biosynthesis. Proteins placed by automatic annotation (unreviewed entries).

Other members. Genes: PNOK_0634800 (A0A286UE12)
